One subsystem of EMBL GEMs Dissulfuribacter thermophilus S69, a genome-scale metabolic model of Dissulfuribacter thermophilus S69: 25 reactions and 20 genes.
The model file names no subsystems; reactions are grouped by the subsystem or pathway that their identifiers have in BiGG, VMH, KEGG or MetaCyc, so a group may be only a fragment of its pathway.

reaction | equation | compartment | EC | gene rule | PMID
4-aminobutyrate transaminase | 4-Aminobutanoate + 2-Oxoglutarate -> L-Glutamate + Succinic semialdehyde | cytosol | 2.6.1.19 | WP_067616411.1 or WP_067616566.1 | -
N-acetylglutamate synthase | Acetyl-CoA + L-Glutamate -> N-Acetyl-L-glutamate + CoA + H+ | cytosol | 2.3.1.1 | WP_067615568.1 | -
Acetylglutamate kinase | N-Acetyl-L-glutamate + ATP -> N-Acetyl-L-glutamyl 5-phosphate + ADP | cytosol | 2.7.2.8 | WP_083186608.1 | -
N-acetyl-g-glutamyl-phosphate reductase | N-Acetyl-L-glutamate 5-semialdehyde + NADP+ + Phosphate <-> N-Acetyl-L-glutamyl 5-phosphate + H+ + NADPH | cytosol | 1.2.1.38 | WP_067620390.1 | -
Acetylornithine transaminase | N2-Acetyl-L-ornithine + 2-Oxoglutarate <-> N-Acetyl-L-glutamate 5-semialdehyde + L-Glutamate | cytosol | 2.6.1.11 | WP_067616566.1 | -
Glutamate 5-kinase | ATP + L-Glutamate -> ADP + L-Glutamate 5-phosphate | cytosol | 2.7.2.11 | WP_067616674.1 | -
Glutamate-5-semialdehyde dehydrogenase | L-Glutamate 5-phosphate + H+ + NADPH -> L-Glutamate 5-semialdehyde + NADP+ + Phosphate | cytosol | 1.2.1.41 | WP_067616673.1 | -
L-glutamate 5-semialdehyde dehydratase (spontaneous) | L-Glutamate 5-semialdehyde -> 1-Pyrroline-5-carboxylate + H+ + H2O | cytosol | - | none (spontaneous) | -
Pyrroline-5-carboxylate reductase | 1-Pyrroline-5-carboxylate + 2 H+ + NADPH -> NADP+ + L-Proline | cytosol | 1.5.1.2 | WP_067617296.1 | -
Pyrroline-5-carboxylate reductase(nadh) | 1-Pyrroline-5-carboxylate + 2 H+ + NADH -> NAD+ + L-Proline | cytosol | 1.5.99.8 | WP_067617296.1 | -
Acetylornithine deacetylase | N2-Acetyl-L-ornithine + H2O -> Acetate + Ornithine | cytosol | 3.5.1.16 | - | -
Ornithine carbamoyltransferase | Carbamoyl phosphate + Ornithine <-> L-Citrulline + H+ + Phosphate | cytosol | 2.1.3.3 | WP_067616568.1 | -
Argininosuccinate synthase | L-Aspartate + ATP + L-Citrulline -> AMP + N(omega)-(L-Arginino)succinate + H+ + Diphosphate | cytosol | 6.3.4.5 | WP_067616571.1 | -
Argininosuccinate lyase | N(omega)-(L-Arginino)succinate <-> L-Arginine + Fumarate | cytosol | 4.3.2.1 | WP_067615276.1 | -
Ornithine transaminase | 2-Oxoglutarate + Ornithine -> L-Glutamate + L-Glutamate 5-semialdehyde | cytosol | 2.6.1.13 | WP_067616566.1 | -
Adenosylmethionine decarboxylase | S-Adenosyl-L-methionine + H+ -> S-Adenosylmethioninamine + CO2 | cytosol | 4.1.1.50 | WP_083186677.1 | -
Spermidine synthase | S-Adenosylmethioninamine + Putrescine -> 5-Methylthioadenosine + H+ + Spermidine | cytosol | 2.5.1.16 | WP_067617973.1 or WP_067618030.1 | -
Methylthioadenosine nucleosidase | 5-Methylthioadenosine + H2O -> 5-Methylthio-D-ribose + Adenine | cytosol | 3.2.2.9 | WP_067620076.1 | -
5-methylthioribose kinase | 5-Methylthio-D-ribose + ATP -> ADP + H+ + 5-Methylthio-5-deoxy-D-ribose 1-phosphate | cytosol | 2.7.1.100 | - | -
5-methylthioribose-1-phosphate isomerase | 5-Methylthio-5-deoxy-D-ribose 1-phosphate <-> 5-Methylthio-5-deoxy-D-ribulose 1-phosphate | cytosol | 5.3.1.23 | WP_067615502.1 | -
5-Methylthio-5-deoxy-D-ribulose 1-phosphate dehydratase | 5-Methylthio-5-deoxy-D-ribulose 1-phosphate -> H2O + 2,3-diketo-5-methylthio-1-phosphopentane | cytosol | 4.2.1.109 | - | -
2,3-diketo-5-methylthio-1-phosphopentane degradation reaction | H2O + O2 + 2,3-diketo-5-methylthio-1-phosphopentane -> Formate + 2 H+ + Phosphate + 2-keto-4-methylthiobutyrate | cytosol | - | - | -
Agmatinase | Agmatine + H2O -> Putrescine + Urea | cytosol | 3.5.3.11 | WP_083186635.1 | -
Aminopeptidase (pro-gly) | H2O + L-Prolinylglycine -> Glycine + L-Proline | cytosol | - | WP_067616088.1 | -
Carbamoyl-phosphate synthase (glutamine-hydrolysing) | 2 ATP + L-Glutamine + H2O + Bicarbonate -> 2 ADP + Carbamoyl phosphate + L-Glutamate + 2 H+ + Phosphate | cytosol | 6.3.5.5 | WP_067615367.1 or (WP_067615367.1 and WP_067615369.1) | -

Genes: WP_067616411.1, WP_067616566.1, WP_083186608.1, WP_067615568.1, WP_083186677.1, WP_083186635.1, WP_067620390.1, WP_067616088.1, WP_067615276.1, WP_067616571.1, WP_067615367.1, WP_067615369.1, WP_067616673.1, WP_067616674.1, WP_067620076.1, WP_067615502.1, WP_067616568.1, WP_067617296.1, WP_067617973.1, WP_067618030.1

Subsystem: Arginine and proline metabolism